Biotin biosynthesis in Gossypium anomalum

Class: Cofactor biosynthesis. Proteins placed by automatic annotation (unreviewed entries).

Other members. Genes: CXB51_036738 (A0A8J5Y727), CXB51_002613 (A0A8J6A2W4)
